# Secondary metabolism > phenolics > flavonoid biosynthesis > flavanones > chalcone isomerase

Organism: Setaria viridis
Source: MapMan bin assignment (PLAZA 5.0)

Genes assigned to this bin (4):
- LOC117863279 (chalcone isomerase-like protein 2)
- LOC117847118 (chalcone--flavanone isomerase)
- Sevir.8G012200
- LOC117836517 (chalcone--flavanone isomerase)

Identifier: 9.2.2.3.1
Parent bin: Secondary metabolism > phenolics > flavonoid biosynthesis > flavanones
